Organism: Solanum tuberosum. Proteins placed by automatic annotation (unreviewed entries).

Sub-pathway: (S)-lactate from pyruvate
Step 1 of 1: L-lactate dehydrogenase (EC 1.1.1.27). Genes: LOC102604318 (M1A0Y3), LDH-2 (M1AXH9), LDH-2a (Q9SBE4)
  (S)-lactate + NAD(+) = pyruvate + NADH + H(+) [RHEA:23444]

Pathway: pyruvate fermentation to lactate (fermentation) in Solanum tuberosum.
